Lj0g3v0322209 targets
Lotus japonicus, PlantRegMap

Method: promoter scan with the factor's binding motif, no further support

Genes with the motif in their promoter (949):
Lj0g3v0001669, Lj0g3v0004169, Lj0g3v0004479, Lj0g3v0004489, Lj0g3v0006159, Lj0g3v0006169, Lj0g3v0006889, Lj0g3v0011999, Lj0g3v0013259, Lj0g3v0014119, Lj0g3v0014629, Lj0g3v0014759, Lj0g3v0015289, Lj0g3v0015589, Lj0g3v0018709, Lj0g3v0019309, Lj0g3v0019679, Lj0g3v0019999, Lj0g3v0021529, Lj0g3v0021639, Lj0g3v0023779, Lj0g3v0033469, Lj0g3v0035199, Lj0g3v0036969, Lj0g3v0037689,
Lj0g3v0038219, Lj0g3v0039389, Lj0g3v0040689, Lj0g3v0040749, Lj0g3v0040929, Lj0g3v0041019, Lj0g3v0041869, Lj0g3v0042039, Lj0g3v0044059, Lj0g3v0045029, Lj0g3v0045949, Lj0g3v0046579, Lj0g3v0047459, Lj0g3v0048329, Lj0g3v0048629, Lj0g3v0049999, Lj0g3v0053909, Lj0g3v0054119, Lj0g3v0054139, Lj0g3v0056229, Lj0g3v0057219, Lj0g3v0057229, Lj0g3v0057279, Lj0g3v0059569, Lj0g3v0060759,
Lj0g3v0061769, Lj0g3v0061779, Lj0g3v0063669, Lj0g3v0063739, Lj0g3v0064049, Lj0g3v0067079, Lj0g3v0067409, Lj0g3v0069739, Lj0g3v0070529, Lj0g3v0071379, Lj0g3v0072229, Lj0g3v0072799, Lj0g3v0072819, Lj0g3v0074789, Lj0g3v0075019, Lj0g3v0076519, Lj0g3v0076539, Lj0g3v0076839, Lj0g3v0077389, Lj0g3v0081119, Lj0g3v0082039, Lj0g3v0083749, Lj0g3v0083849, Lj0g3v0085139, Lj0g3v0085439,
Lj0g3v0086349, Lj0g3v0086679, Lj0g3v0086689, Lj0g3v0086959, Lj0g3v0087879, Lj0g3v0088249, Lj0g3v0088259, Lj0g3v0088709, Lj0g3v0089109, Lj0g3v0089509, Lj0g3v0090069, Lj0g3v0090169, Lj0g3v0090239, Lj0g3v0090359, Lj0g3v0094019, Lj0g3v0095579, Lj0g3v0095669, Lj0g3v0095719, Lj0g3v0098609, Lj0g3v0098649, Lj0g3v0098659, Lj0g3v0098809, Lj0g3v0100579, Lj0g3v0102409, Lj0g3v0102999,
Lj0g3v0105179, Lj0g3v0106429, Lj0g3v0109849, Lj0g3v0110779, Lj0g3v0110899, Lj0g3v0110909, Lj0g3v0114939, Lj0g3v0115349, Lj0g3v0116579, Lj0g3v0117509, Lj0g3v0117519, Lj0g3v0117569, Lj0g3v0121399, Lj0g3v0122509, Lj0g3v0123619, Lj0g3v0126869, Lj0g3v0127249, Lj0g3v0127259, Lj0g3v0129149, Lj0g3v0129799, Lj0g3v0132179, Lj0g3v0132259, Lj0g3v0133079, Lj0g3v0134089, Lj0g3v0134599,
Lj0g3v0134659, Lj0g3v0135469, Lj0g3v0136299, Lj0g3v0136429, Lj0g3v0136819, Lj0g3v0137039, Lj0g3v0137959, Lj0g3v0138549, Lj0g3v0143139, Lj0g3v0143149, Lj0g3v0144089, Lj0g3v0145819, Lj0g3v0146309, Lj0g3v0147379, Lj0g3v0148189, Lj0g3v0148199, Lj0g3v0148769, Lj0g3v0149519, Lj0g3v0150019, Lj0g3v0151829, Lj0g3v0152859, Lj0g3v0153109, Lj0g3v0155539, Lj0g3v0157429, Lj0g3v0158249,
Lj0g3v0159679, Lj0g3v0162869, Lj0g3v0162969, Lj0g3v0163069, Lj0g3v0163649, Lj0g3v0164149, Lj0g3v0165029, Lj0g3v0165539, Lj0g3v0166689, Lj0g3v0166699, Lj0g3v0167269, Lj0g3v0168299, Lj0g3v0168479, Lj0g3v0169109, Lj0g3v0169389, Lj0g3v0169399, Lj0g3v0169459, Lj0g3v0169799, Lj0g3v0170039, Lj0g3v0171209, Lj0g3v0171219, Lj0g3v0171819, Lj0g3v0172509, Lj0g3v0175279, Lj0g3v0175479,
Lj0g3v0175979, Lj0g3v0178019, Lj0g3v0179359, Lj0g3v0179549, Lj0g3v0180819, Lj0g3v0181379, Lj0g3v0181719, Lj0g3v0183519, Lj0g3v0183679, Lj0g3v0183939, Lj0g3v0183969, Lj0g3v0184109, Lj0g3v0184269, Lj0g3v0184419, Lj0g3v0185279, Lj0g3v0186609, Lj0g3v0186749, Lj0g3v0187709, Lj0g3v0187729, Lj0g3v0187749, Lj0g3v0188119, Lj0g3v0189429, Lj0g3v0190789, Lj0g3v0190799, Lj0g3v0192079,
Lj0g3v0192729, Lj0g3v0193129, Lj0g3v0193349, Lj0g3v0193819, Lj0g3v0193839, Lj0g3v0194139, Lj0g3v0194549, Lj0g3v0196089, Lj0g3v0196159, Lj0g3v0196169, Lj0g3v0196239, Lj0g3v0196259, Lj0g3v0197329, Lj0g3v0197339, Lj0g3v0197989, Lj0g3v0198889, Lj0g3v0204229, Lj0g3v0204279, Lj0g3v0204539, Lj0g3v0204749, Lj0g3v0207039, Lj0g3v0209759, Lj0g3v0210109, Lj0g3v0211669, Lj0g3v0212939,
Lj0g3v0215749, Lj0g3v0215789, Lj0g3v0216229, Lj0g3v0217429, Lj0g3v0219049, Lj0g3v0220289, Lj0g3v0221059, Lj0g3v0221969, Lj0g3v0223019, Lj0g3v0223409, Lj0g3v0223509, Lj0g3v0226749, Lj0g3v0226759, Lj0g3v0229679, Lj0g3v0230089, Lj0g3v0230959, Lj0g3v0231539, Lj0g3v0233699, Lj0g3v0235519, Lj0g3v0235749, Lj0g3v0236279, Lj0g3v0236289, Lj0g3v0238689, Lj0g3v0238739, Lj0g3v0238749,
Lj0g3v0239069, Lj0g3v0239709, Lj0g3v0240579, Lj0g3v0240879, Lj0g3v0241339, Lj0g3v0241389, Lj0g3v0241919, Lj0g3v0242519, Lj0g3v0242699, Lj0g3v0244139, Lj0g3v0244159, Lj0g3v0249139, Lj0g3v0249229, Lj0g3v0251039, Lj0g3v0251199, Lj0g3v0252439, Lj0g3v0252989, Lj0g3v0253709, Lj0g3v0254219, Lj0g3v0255459, Lj0g3v0255469, Lj0g3v0256179, Lj0g3v0256609, Lj0g3v0256689, Lj0g3v0259079,
Lj0g3v0259439, Lj0g3v0262599, Lj0g3v0263189, Lj0g3v0263199, Lj0g3v0263969, Lj0g3v0264849, Lj0g3v0265879, Lj0g3v0265989, Lj0g3v0268619, Lj0g3v0269499, Lj0g3v0270739, Lj0g3v0272079, Lj0g3v0272349, Lj0g3v0273119, Lj0g3v0273479, Lj0g3v0274289, Lj0g3v0275089, Lj0g3v0275389, Lj0g3v0275409, Lj0g3v0276249, Lj0g3v0276549, Lj0g3v0277959, Lj0g3v0277969, Lj0g3v0278879, Lj0g3v0281619,
Lj0g3v0282009, Lj0g3v0283389, Lj0g3v0283649, Lj0g3v0283659, Lj0g3v0284479, Lj0g3v0285979.2, Lj0g3v0286849, Lj0g3v0287869, Lj0g3v0287879, Lj0g3v0288239, Lj0g3v0288709, Lj1g3v0052040, Lj1g3v0129720, Lj1g3v0131290, Lj1g3v0261800, Lj1g3v0261810, Lj1g3v0261820, Lj1g3v0261830, Lj1g3v0261900, Lj1g3v0262010, Lj1g3v0269050, Lj1g3v0271590, Lj1g3v0295870, Lj1g3v0395690, Lj1g3v0414670,
Lj1g3v0414710, Lj1g3v0414750, Lj1g3v0414850, Lj1g3v0415290, Lj1g3v0487810, Lj1g3v0491080, Lj1g3v0579440, Lj1g3v0627600, Lj1g3v0627620, Lj1g3v0651990, Lj1g3v0672630, Lj1g3v0694020, Lj1g3v0872990, Lj1g3v0901970, Lj1g3v0912010, Lj1g3v0948700, Lj1g3v0984470, Lj1g3v1079310, Lj1g3v1092710, Lj1g3v1183580, Lj1g3v1218950, Lj1g3v1243790, Lj1g3v1362120, Lj1g3v1386570, Lj1g3v1442810,
Lj1g3v1527610, Lj1g3v1538690, Lj1g3v1561400, Lj1g3v1627510, Lj1g3v1638580, Lj1g3v1638610, Lj1g3v1662390, Lj1g3v1686740, Lj1g3v1708950, Lj1g3v1720230, Lj1g3v1720240, Lj1g3v1732420, Lj1g3v1786040, Lj1g3v1786080, Lj1g3v1788360, Lj1g3v1798540, Lj1g3v1820970, Lj1g3v1820980, Lj1g3v1857420, Lj1g3v1932570, Lj1g3v1932730, Lj1g3v2063210, Lj1g3v2065420, Lj1g3v2070910, Lj1g3v2095700,
Lj1g3v2155560, Lj1g3v2162790, Lj1g3v2172920, Lj1g3v2282760, Lj1g3v2295130, Lj1g3v2295140, Lj1g3v2312950, Lj1g3v2326690, Lj1g3v2372140, Lj1g3v2372270, Lj1g3v2373490, Lj1g3v2373680, Lj1g3v2389150, Lj1g3v2404340, Lj1g3v2429750, Lj1g3v2429760, Lj1g3v2432890, Lj1g3v2534940, Lj1g3v2536150, Lj1g3v2580590, Lj1g3v2582270, Lj1g3v2634020, Lj1g3v2896110, Lj1g3v2896120, Lj1g3v2924200,
Lj1g3v2938490, Lj1g3v2952300, Lj1g3v2953440, Lj1g3v2953550, Lj1g3v3018830, Lj1g3v3051600, Lj1g3v3063900, Lj1g3v3077210, Lj1g3v3182300, Lj1g3v3183500, Lj1g3v3254660, Lj1g3v3267760, Lj1g3v3268790, Lj1g3v3316260.2, Lj1g3v3343770, Lj1g3v3353980, Lj1g3v3354040, Lj1g3v3354460, Lj1g3v3368890, Lj1g3v3384770, Lj1g3v3444290, Lj1g3v3445320, Lj1g3v3609480, Lj1g3v3641830, Lj1g3v3641920,
Lj1g3v3646530, Lj1g3v3704820, Lj1g3v3704860, Lj1g3v3718120, Lj1g3v3730410, Lj1g3v3767070, Lj1g3v3833980, Lj1g3v3833990, Lj1g3v3834000, Lj1g3v3834010, Lj1g3v3834220, Lj1g3v3834230, Lj1g3v3904300, Lj1g3v3906720, Lj1g3v3943590, Lj1g3v3962870, Lj1g3v3975180, Lj1g3v3975450, Lj1g3v3979320, Lj1g3v3979370, Lj1g3v4047200, Lj1g3v4129300, Lj1g3v4226850, Lj1g3v4241140, Lj1g3v4276560,
Lj1g3v4276570, Lj1g3v4288790, Lj1g3v4405490, Lj1g3v4434340, Lj1g3v4454680, Lj1g3v4455700, Lj1g3v4483360, Lj1g3v4483370, Lj1g3v4515850, Lj1g3v4554540, Lj1g3v4564900, Lj1g3v4564930, Lj1g3v4578770, Lj1g3v4579280, Lj1g3v4590900, Lj1g3v4590910, Lj1g3v4692940, Lj1g3v4719670, Lj1g3v4724820, Lj1g3v4727870, Lj1g3v4764570, Lj1g3v4790860, Lj1g3v4830070, Lj1g3v4830230, Lj1g3v4832870,
Lj1g3v4863070, Lj1g3v4865390, Lj1g3v4875800, Lj1g3v4931750, Lj1g3v4956550, Lj1g3v5020820, Lj1g3v5020840, Lj1g3v5033420, Lj1g3v5034560, Lj1g3v5060590, Lj1g3v5060830, Lj2g3v0039030, Lj2g3v0043640, Lj2g3v0104770, Lj2g3v0105000, Lj2g3v0105010, Lj2g3v0205800, Lj2g3v0227070, Lj2g3v0301190, Lj2g3v0425390, Lj2g3v0604170, Lj2g3v0604420, Lj2g3v0604430, Lj2g3v0609590, Lj2g3v0621450,
Lj2g3v0621530, Lj2g3v0635120, Lj2g3v0635130, Lj2g3v0661470, Lj2g3v0661550, Lj2g3v0661560, Lj2g3v0704820, Lj2g3v0777260, Lj2g3v0808900, Lj2g3v0836950, Lj2g3v0837960, Lj2g3v0866690, Lj2g3v0878950, Lj2g3v0895430, Lj2g3v0909580, Lj2g3v0912050, Lj2g3v0914330, Lj2g3v0914650, Lj2g3v0921520, Lj2g3v0934140, Lj2g3v0946330, Lj2g3v1012790, Lj2g3v1019680, Lj2g3v1019820, Lj2g3v1019830,
Lj2g3v1019980, Lj2g3v1019990, Lj2g3v1069290, Lj2g3v1154130, Lj2g3v1155520, Lj2g3v1155530, Lj2g3v1172450, Lj2g3v1172460, Lj2g3v1172630, Lj2g3v1196750, Lj2g3v1201180, Lj2g3v1252560, Lj2g3v1252570, Lj2g3v1277500, Lj2g3v1277520, Lj2g3v1277770, Lj2g3v1277800, Lj2g3v1277850, Lj2g3v1291090, Lj2g3v1369270, Lj2g3v1414840, Lj2g3v1415140, Lj2g3v1455110, Lj2g3v1470830, Lj2g3v1470840,
Lj2g3v1499250, Lj2g3v1550120, Lj2g3v1550130, Lj2g3v1571990, Lj2g3v1644330, Lj2g3v1695310, Lj2g3v1828630, Lj2g3v1828640, Lj2g3v1830940, Lj2g3v1925710, Lj2g3v1925720, Lj2g3v1964050, Lj2g3v1980770, Lj2g3v1981830, Lj2g3v1988710, Lj2g3v1989010, Lj2g3v1989140, Lj2g3v2002580, Lj2g3v2051180, Lj2g3v2100890, Lj2g3v2124270, Lj2g3v2124810, Lj2g3v2125610, Lj2g3v2136010, Lj2g3v2183150,
Lj2g3v2183240, Lj2g3v2197670, Lj2g3v2293730, Lj2g3v2293740, Lj2g3v2314960, Lj2g3v2351550, Lj2g3v2351560, Lj2g3v2352600, Lj2g3v2365780, Lj2g3v2379070, Lj2g3v2390230, Lj2g3v2390240, Lj2g3v2522130, Lj2g3v2541790, Lj2g3v2702320, Lj2g3v2772290, Lj2g3v2843740, Lj2g3v2856020, Lj2g3v2900000, Lj2g3v2900010, Lj2g3v2900170, Lj2g3v2902400, Lj2g3v2959630, Lj2g3v2986040, Lj2g3v2997260,
Lj2g3v3007390, Lj2g3v3007430, Lj2g3v3057470, Lj2g3v3109540, Lj2g3v3164150, Lj2g3v3221820, Lj2g3v3222870, Lj2g3v3224550, Lj2g3v3234630, Lj2g3v3260050, Lj2g3v3337750.2, Lj2g3v3337750.3, Lj2g3v3339330, Lj2g3v3372960, Lj2g3v3413260, Lj3g3v0002160, Lj3g3v0028550, Lj3g3v0040850, Lj3g3v0054470, Lj3g3v0075810, Lj3g3v0115950, Lj3g3v0115960, Lj3g3v0235200, Lj3g3v0237240, Lj3g3v0276850,
Lj3g3v0290110, Lj3g3v0301740, Lj3g3v0306870, Lj3g3v0339250, Lj3g3v0349310, Lj3g3v0424180, Lj3g3v0429060, Lj3g3v0429070, Lj3g3v0429420, Lj3g3v0429640, Lj3g3v0429650, Lj3g3v0461410, Lj3g3v0461610, Lj3g3v0462010, Lj3g3v0462280, Lj3g3v0512930, Lj3g3v0642510, Lj3g3v0682870, Lj3g3v0718220, Lj3g3v0744810, Lj3g3v0809870, Lj3g3v0824960, Lj3g3v0838290, Lj3g3v0896950, Lj3g3v0937670,
Lj3g3v0937770, Lj3g3v0938180, Lj3g3v1015420, Lj3g3v1101780, Lj3g3v1102860, Lj3g3v1124760, Lj3g3v1237780, Lj3g3v1261190, Lj3g3v1378220, Lj3g3v1475760, Lj3g3v1528060, Lj3g3v1668300, Lj3g3v1729140, Lj3g3v1774160, Lj3g3v1865990, Lj3g3v1931820, Lj3g3v1931830, Lj3g3v2054340, Lj3g3v2213520, Lj3g3v2236850, Lj3g3v2236940, Lj3g3v2314170, Lj3g3v2316650, Lj3g3v2316660, Lj3g3v2320670,
Lj3g3v2364200, Lj3g3v2374330, Lj3g3v2385530, Lj3g3v2389780, Lj3g3v2484130, Lj3g3v2520030, Lj3g3v2576490, Lj3g3v2661230, Lj3g3v2664400, Lj3g3v2667530, Lj3g3v2693190, Lj3g3v2719970, Lj3g3v2735060, Lj3g3v2739640, Lj3g3v2739660, Lj3g3v2740700.2, Lj3g3v2785690, Lj3g3v2838540, Lj3g3v2848710, Lj3g3v2889720, Lj3g3v2910800, Lj3g3v2920840, Lj3g3v2920890, Lj3g3v2971780, Lj3g3v2995700,
Lj3g3v2995730, Lj3g3v2995990, Lj3g3v2996030, Lj3g3v2996100, Lj3g3v3079190, Lj3g3v3084440, Lj3g3v3261470, Lj3g3v3261480, Lj3g3v3312840, Lj3g3v3338150, Lj3g3v3374690, Lj3g3v3599440, Lj3g3v3639110, Lj3g3v3639560, Lj3g3v3639570, Lj3g3v3668680, Lj3g3v3752210, Lj4g3v0070730, Lj4g3v0119600, Lj4g3v0131480, Lj4g3v0131490, Lj4g3v0153690, Lj4g3v0153820, Lj4g3v0153960, Lj4g3v0166250,
Lj4g3v0216620, Lj4g3v0216660, Lj4g3v0243980, Lj4g3v0244080, Lj4g3v0321570, Lj4g3v0321580, Lj4g3v0340770, Lj4g3v0353460, Lj4g3v0484630, Lj4g3v0484640, Lj4g3v0510080, Lj4g3v0573950, Lj4g3v0575000, Lj4g3v0619910, Lj4g3v0620420, Lj4g3v0620710, Lj4g3v0630950, Lj4g3v0633630, Lj4g3v0669700, Lj4g3v0669750, Lj4g3v0768640, Lj4g3v0770830, Lj4g3v0962220, Lj4g3v0975530, Lj4g3v1083820,
Lj4g3v1086110, Lj4g3v1089320, Lj4g3v1154220, Lj4g3v1219400, Lj4g3v1259110, Lj4g3v1287320, Lj4g3v1329970, Lj4g3v1345800, Lj4g3v1597170, Lj4g3v1599240, Lj4g3v1635380, Lj4g3v1635390, Lj4g3v1635450, Lj4g3v1774670, Lj4g3v1784860, Lj4g3v1787060, Lj4g3v1833630, Lj4g3v1880450, Lj4g3v1880490, Lj4g3v1899890, Lj4g3v1932140, Lj4g3v1934470, Lj4g3v1983230, Lj4g3v2016190, Lj4g3v2016200,
Lj4g3v2021670, Lj4g3v2046170, Lj4g3v2057310, Lj4g3v2093610, Lj4g3v2122860, Lj4g3v2139320, Lj4g3v2175050, Lj4g3v2215200, Lj4g3v2226740, Lj4g3v2252440, Lj4g3v2263940, Lj4g3v2295590, Lj4g3v2295900, Lj4g3v2366270.2, Lj4g3v2489550, Lj4g3v2575030, Lj4g3v2593560, Lj4g3v2616110, Lj4g3v2641070, Lj4g3v2644180, Lj4g3v2690720, Lj4g3v2716970, Lj4g3v2730410, Lj4g3v2846140, Lj4g3v2882100,
Lj4g3v2951270, Lj4g3v2963430, Lj4g3v3001250, Lj4g3v3045100, Lj4g3v3060480, Lj4g3v3113470, Lj4g3v3114760, Lj4g3v3114850, Lj4g3v3114860, Lj4g3v3114930, Lj4g3v3114940, Lj5g3v0055650, Lj5g3v0104720, Lj5g3v0196880, Lj5g3v0255620, Lj5g3v0296260, Lj5g3v0296270, Lj5g3v0308490, Lj5g3v0404870, Lj5g3v0466030, Lj5g3v0473530, Lj5g3v0552240, Lj5g3v0614590, Lj5g3v0615780, Lj5g3v0626660,
Lj5g3v0627000, Lj5g3v0630310, Lj5g3v0659630, Lj5g3v0659930, Lj5g3v0659980, Lj5g3v0670560, Lj5g3v0670670, Lj5g3v0681050, Lj5g3v0747070, Lj5g3v0780670, Lj5g3v0840920, Lj5g3v0875870, Lj5g3v0889470, Lj5g3v0889480, Lj5g3v0962980, Lj5g3v0962990, Lj5g3v0975890, Lj5g3v0999910, Lj5g3v1003050, Lj5g3v1017010, Lj5g3v1062590, Lj5g3v1094990, Lj5g3v1174340, Lj5g3v1208470, Lj5g3v1262930,
Lj5g3v1303530, Lj5g3v1391590, Lj5g3v1430040, Lj5g3v1498290, Lj5g3v1529860, Lj5g3v1531170, Lj5g3v1536590, Lj5g3v1598390, Lj5g3v1601910, Lj5g3v1681410, Lj5g3v1696940, Lj5g3v1697740, Lj5g3v1697750, Lj5g3v1792320, Lj5g3v1815050, Lj5g3v1815200, Lj5g3v1853170, Lj5g3v1865720, Lj5g3v1914160, Lj5g3v1925220, Lj5g3v1927360, Lj5g3v1950880, Lj5g3v1950890, Lj5g3v1988760, Lj5g3v1999030,
Lj5g3v2012400, Lj5g3v2029430, Lj5g3v2029440, Lj5g3v2029700, Lj5g3v2057520, Lj5g3v2063060, Lj5g3v2099740, Lj5g3v2112050, Lj5g3v2133860, Lj5g3v2166100, Lj5g3v2166110, Lj5g3v2166120, Lj5g3v2169530, Lj5g3v2169550, Lj5g3v2182520, Lj5g3v2244580, Lj5g3v2244600, Lj5g3v2288940, Lj5g3v2298220, Lj6g3v0001230, Lj6g3v0227420, Lj6g3v0410440, Lj6g3v0410530, Lj6g3v0433930, Lj6g3v0463430,
Lj6g3v0464580, Lj6g3v0481940, Lj6g3v0484100, Lj6g3v0497270, Lj6g3v0524020, Lj6g3v0573320, Lj6g3v0573330, Lj6g3v0608410, Lj6g3v0647410, Lj6g3v0647420, Lj6g3v0727720, Lj6g3v0739980, Lj6g3v0755610, Lj6g3v0773910, Lj6g3v0777300, Lj6g3v0802180, Lj6g3v0923450, Lj6g3v0929080, Lj6g3v0963660, Lj6g3v1050190, Lj6g3v1318440, Lj6g3v1372100, Lj6g3v1382180, Lj6g3v1382370, Lj6g3v1382380,
Lj6g3v1382390, Lj6g3v1468290, Lj6g3v1692690, Lj6g3v1692720, Lj6g3v1753290.3, Lj6g3v1879930, Lj6g3v1883520, Lj6g3v1932840, Lj6g3v1933970, Lj6g3v1946230, Lj6g3v1946390, Lj6g3v1965310, Lj6g3v1984330, Lj6g3v1995810, Lj6g3v2006260, Lj6g3v2017470, Lj6g3v2076080, Lj6g3v2171910, Lj6g3v2192190, Lj6g3v2204780, Lj6g3v2204790, Ljchlorog3v0000190, Ljchlorog3v0000200, Ljchlorog3v0000370
